# Pantothenate and CoA biosynthesis - Neisseria arctica
KEGG pathway naw00770
Organism: Neisseria arctica (Prokaryotes > Bacteria > Betaproteobacteria > Neisseria)
Genes are placed on KEGG's reference pathway by orthology. The organism may not use every step.
Class: Metabolism > Metabolism of cofactors and vitamins

## Coenzyme A biosynthesis, pantothenate => CoA (module M00120, complete in this genome)
1. Pantothenate => D-4'-Phosphopantothenate. ATP + Pantothenate <=> ADP + D-4'-Phosphopantothenate (R03018, EC 2.7.1.33). Catalysed by biotin---[acetyl-CoA-carboxylase] ligase / type III pantothenate kinase: LVJ86_09955.
2. D-4'-Phosphopantothenate => (R)-4'-Phosphopantothenoyl-L-cysteine. CTP + D-4'-Phosphopantothenate + L-Cysteine <=> CMP + Diphosphate + (R)-4'-Phosphopantothenoyl-L-cysteine (R04231, EC 6.3.2.5). Catalysed by phosphopantothenoylcysteine decarboxylase / phosphopantothenate---cysteine ligase: coaBC (LVJ86_06830).
3. (R)-4'-Phosphopantothenoyl-L-cysteine => Pantetheine 4'-phosphate. (R)-4'-Phosphopantothenoyl-L-cysteine <=> Pantetheine 4'-phosphate + CO2 (R03269, EC 4.1.1.36). Catalysed by phosphopantothenoylcysteine decarboxylase / phosphopantothenate---cysteine ligase: coaBC.
4. Pantetheine 4'-phosphate <=> Dephospho-CoA. ATP + Pantetheine 4'-phosphate <=> Diphosphate + Dephospho-CoA (R03035, EC 2.7.7.3). Catalysed by pantetheine-phosphate adenylyltransferase: coaD (LVJ86_02410).
5. Dephospho-CoA => CoA. ATP + Dephospho-CoA <=> ADP + CoA (R00130, EC 2.7.1.24). Catalysed by dephospho-CoA kinase: coaE (LVJ86_00565).

## Pantothenate biosynthesis, valine/L-aspartate => pantothenate (module M00119, partly present)
1. L-Valine <=> 3-Methyl-2-oxobutanoic acid. L-Valine + 2-Oxoglutarate <=> 3-Methyl-2-oxobutanoic acid + L-Glutamate (R01214, EC 2.6.1.42). Catalysed by branched-chain amino acid aminotransferase: LVJ86_08535.
2. 3-Methyl-2-oxobutanoic acid => 2-Dehydropantoate. 5,10-Methylenetetrahydrofolate + 3-Methyl-2-oxobutanoic acid + H2O <=> Tetrahydrofolate + 2-Dehydropantoate (R01226, EC 2.1.2.11). Catalysed by 3-methyl-2-oxobutanoate hydroxymethyltransferase: panB (LVJ86_07750).
3. 2-Dehydropantoate <=> (R)-Pantoate. Reaction R02472. No gene is listed for this step.
4. New starting compound: L-Aspartate => beta-Alanine. L-Aspartate <=> beta-Alanine + CO2 (R00489, EC 4.1.1.11). Catalysed by aspartate 1-decarboxylase: LVJ86_03210.
5. (R)-Pantoate + beta-Alanine => Pantothenate. ATP + (R)-Pantoate + beta-Alanine <=> AMP + Diphosphate + Pantothenate (R02473, EC 6.3.2.1). Catalysed by pantoate--beta-alanine ligase: panC (LVJ86_07745).

## Further reactions
- 3-Aminopropanal => beta-Alanine. 3-Aminopropanal + NAD+ + H2O <=> beta-Alanine + NADH + H+ (R00904, EC 1.2.1.3). Catalysed by aldehyde dehydrogenase (NAD+): LVJ86_09255.
- CoA + Apo-[acyl-carrier protein] => Acyl-carrier protein + Adenosine 3',5'-bisphosphate. CoA + Apo-[acyl-carrier protein] <=> Adenosine 3',5'-bisphosphate + Acyl-carrier protein (R01625, EC 2.7.8.7, 2.7.8.-). Catalysed by holo-[acyl-carrier protein] synthase: acpS (LVJ86_06465); 4'-phosphopantetheinyl transferase: LVJ86_06880.
- Pyruvate => (S)-2-Acetolactate. (S)-2-Acetolactate + CO2 <=> 2 Pyruvate (R00226, EC 2.2.1.6). Catalysed by acetolactate synthase I/II/III large subunit: ilvB (LVJ86_09055); acetolactate synthase I/III small subunit: ilvN (LVJ86_09050).
- (S)-2-Acetolactate => (R)-2,3-Dihydroxy-3-methylbutanoate. (R)-2,3-Dihydroxy-3-methylbutanoate + NADP+ <=> (S)-2-Acetolactate + NADPH + H+ (R04439, EC 1.1.1.86). Catalysed by ketol-acid reductoisomerase: ilvC (LVJ86_09045).
- (R)-2,3-Dihydroxy-3-methylbutanoate => 3-Methyl-2-oxobutanoic acid. (R)-2,3-Dihydroxy-3-methylbutanoate <=> 3-Methyl-2-oxobutanoic acid + H2O (R04441, EC 4.2.1.9). Catalysed by dihydroxy-acid dehydratase: ilvD (LVJ86_07700).
- Pantetheine => Pantetheine 4'-phosphate. ATP + Pantetheine <=> ADP + Pantetheine 4'-phosphate (R02971, EC 2.7.1.33). Catalysed by biotin---[acetyl-CoA-carboxylase] ligase / type III pantothenate kinase: LVJ86_09955.
- N-((R)-Pantothenoyl)-L-cysteine => (R)-4'-Phosphopantothenoyl-L-cysteine. ATP + N-((R)-Pantothenoyl)-L-cysteine <=> ADP + (R)-4'-Phosphopantothenoyl-L-cysteine (R04391, EC 2.7.1.33). Catalysed by biotin---[acetyl-CoA-carboxylase] ligase / type III pantothenate kinase: LVJ86_09955.

## Modules complete in this genome
- Valine/isoleucine biosynthesis, pyruvate => valine / 2-oxobutanoate => isoleucine (M00019)
- Coenzyme A biosynthesis, pantothenate => CoA (M00120)
